Flp/Tad pili in Bifidobacterium longum sub infantis ATCC 15697

Genome GCF_000020425.1 (Actinomycetota); 3 of 12 orthologous groups present.

- CpaF, Flp/Tad pilus assembly ATPase CpaF/TadA (COG4962): BLON_RS00795 (WP_012576602.1, 355 aa)
- TadB, Flp/Tad pilus assembly platform protein TadB (COG4965): BLON_RS00800 (WP_041981577.1, 218 aa)
- TadC, Flp/Tad pilus assembly platform protein TadC (COG2064): BLON_RS00805 (WP_012576604.1, 200 aa)
Not found in this genome: CpaA (COG4960), CpaB (COG3745), CpaC (COG4964), CpaE (COG4963), Flp (COG3847), RcpB (COG6008), TadD (COG5010), TadE (COG4961), TadF (COG6007)
